Enterobacterial common antigen biosynthesis in Dickeya dadantii 3937

Class: Bacterial outer membrane biogenesis. Proteins placed by automatic annotation (unreviewed entries).

Member: dTDP-4-amino-4,6-dideoxygalactose transaminase (EC 2.6.1.59). Genes: rffA (Dda3937_00273, E0SKQ2)
  dTDP-4-amino-4,6-dideoxy-alpha-D-galactose + 2-oxoglutarate = dTDP-4-dehydro-6-deoxy-alpha-D-glucose + L-glutamate [RHEA:10368]
Member: UDP-N-acetylglucosamine 2-epimerase (non-hydrolyzing) (EC 5.1.3.14). Genes: rffE (Dda3937_00270, E0SKQ5)
  UDP-N-acetyl-alpha-D-glucosamine = UDP-N-acetyl-alpha-D-mannosamine [RHEA:17213]
Member: UDP-N-acetyl-D-mannosamine dehydrogenase (EC 1.1.1.336). Genes: rffD (Dda3937_00271, E0SKQ4)
  UDP-N-acetyl-alpha-D-mannosamine + 2 NAD(+) + H2O = UDP-N-acetyl-alpha-D-mannosaminouronate + 2 NADH + 3 H(+) [RHEA:25780]
Member: UDP-N-acetylglucosamine--undecaprenyl-phosphate N-acetylglucosaminephosphotransferase (EC 2.7.8.33). Genes: rfe (Dda3937_00268, E0SKQ7)
  di-trans,octa-cis-undecaprenyl phosphate + UDP-N-acetyl-alpha-D-glucosamine = N-acetyl-alpha-D-glucosaminyl-di-trans,octa-cis-undecaprenyl diphosphate + UMP [RHEA:28090]
Member: lipopolysaccharide N-acetylmannosaminouronosyltransferase (EC 2.4.1.180). Genes: wecG (Dda3937_00277, E0SKP8)
  UDP-N-acetyl-alpha-D-mannosaminouronate + N-acetyl-alpha-D-glucosaminyl-di-trans,octa-cis-undecaprenyl diphosphate = beta-D-ManNAcA-(1->4)-alpha-D-GlcNAc-di-trans,octa-cis-undecaprenyl diphosphate + UDP + H(+) [RHEA:28366]
Member: TDP-N-acetylfucosamine:lipid II N-acetylfucosaminyltransferase (EC 2.4.1.325). Genes: wecF (Dda3937_00275, E0SKQ0)
  beta-D-ManNAcA-(1->4)-alpha-D-GlcNAc-di-trans,octa-cis-undecaprenyl diphosphate + dTDP-4-acetamido-4,6-dideoxy-alpha-D-galactose = alpha-D-FucNAc4-(1->4)-beta-D-ManNAcA-(1->4)-D-GlcNAc-undecaprenyl diphosphate + dTDP + H(+) [RHEA:28759]
Member: dTDP-4-amino-4,6-dideoxy-D-galactose acyltransferase (EC 2.3.1.210). Genes: rffC (Dda3937_00272, E0SKQ3)
  dTDP-4-amino-4,6-dideoxy-alpha-D-galactose + acetyl-CoA = dTDP-4-acetamido-4,6-dideoxy-alpha-D-galactose + CoA + H(+) [RHEA:34443]
Other members. Genes: wzyE (Dda3937_00276, E0SKP9), wzxE (Dda3937_00274, E0SKQ1), wzzE (Dda3937_00269, E0SKQ6)
